Mismatch repair - Congregicoccus parvus
KEGG pathway oba03430
Organism: Congregicoccus parvus (Prokaryotes > Bacteria > Verrucomicrobiota > Congregicoccus)
The steps and any description are KEGG's general ones. This genome's genes are matched to them by orthology.
Only part of this genome's gene assignments is listed here.
Class: Genetic Information Processing > Replication and repair

[Genes]
  ligA_1 (ASA1KI_13070): DNA ligase (NAD+) [K01972; EC 6.5.1.2]
  ligA_2 (ASA1KI_31870): DNA ligase (NAD+) [K01972; EC 6.5.1.2]
  dnaN (ASA1KI_07440): DNA polymerase III subunit beta [K02338; EC 2.7.7.7]
  holB (ASA1KI_38360): DNA polymerase III subunit delta' [K02341; EC 2.7.7.7]
  mutS (ASA1KI_31550): DNA mismatch repair protein MutS [K03555]
  mutL (ASA1KI_19760): DNA mismatch repair protein MutL [K03572]
  xseA (ASA1KI_01310): exodeoxyribonuclease VII large subunit [K03601; EC 3.1.11.6]
  ASA1KI_20220: ATP-dependent helicase [K03657; EC 5.6.2.4]
  recJ (ASA1KI_29110): single-stranded-DNA-specific exonuclease [K07462; EC 3.1.-.-]
